Organism: Actinidia chinensis
Source: MapMan bin assignment (PLAZA 5.0)

Chorismate mutase (4):
Actinidia14128, Actinidia26240, Actinidia31954, Actinidia01960

Arogenate dehydrogenase (2):
Actinidia07339, Actinidia00653

Arogenate dehydratase (7):
Actinidia03028, Actinidia03753, Actinidia04187, Actinidia05509, Actinidia24180, Actinidia26906, Actinidia38249

MapMan bin: Amino acid metabolism > biosynthesis > shikimate family > phenylalanine and tyrosine
Identifier: 4.1.5.2
Parent bin: Amino acid metabolism > biosynthesis > shikimate family
Child terms with annotated genes: Amino acid metabolism > biosynthesis > shikimate family > phenylalanine and tyrosine > chorismate mutase (4); Amino acid metabolism > biosynthesis > shikimate family > phenylalanine and tyrosine > arogenate dehydrogenase (ADH) (2); Amino acid metabolism > biosynthesis > shikimate family > phenylalanine and tyrosine > arogenate dehydratase (ADT) (7)
